Organism: Phocaeicola vulgatus ATCC 8482. Proteins placed by automatic annotation (unreviewed entries).

Other members. Genes: BVU_2231 (A6L2H7)

Pathway: L-arabinan degradation (glycan metabolism) in Phocaeicola vulgatus ATCC 8482.
